Organism: Arabidopsis thaliana
Source: MapMan bin assignment (PLAZA 5.0)

Genes assigned to this bin (8):
- ENT1 (equilibrative nucleotide transporter 1)
- ENT6 (equilibrative nucleoside transporter 6)
- FUR1 (Major facilitator superfamily protein)
- AT1G02630 (Nucleoside transporter family protein)
- ENT7 (equilibrative nucleoside transporter 7)
- AT4G05140 (Nucleoside transporter family protein)
- AT3G09990 (Nucleoside transporter family protein)
- ENT4 (equilibrative nucleoside transporter 4)

MapMan bin: Solute transport > carrier-mediated transport > nucleoside transporter (ENT)
Identifier: 24.2.16
Parent bin: Solute transport > carrier-mediated transport
